EMBL GEMs Mycobacterium rutilum DSM 45405: genome-scale metabolic model of Mycobacterium rutilum DSM 45405
Built automatically with CarveMe from the RefSeq genome (Machado et al. 2018, PMID 30192979).

The model has 1502 reactions, 1066 metabolites and 959 genes. Metabolites by compartment: cytosol 796, periplasm 135, extracellular space 135.
The model file names no subsystems; reactions are grouped by the subsystem or pathway that their identifiers have in BiGG, VMH, KEGG or MetaCyc, so a group may be only a fragment of its pathway.

Subsystems (reactions, genes):
- Exchange and demand reactions: 136, 0
- Cofactor and Prosthetic Group Biosynthesis: 122, 115
- Transport, Inner Membrane: 118, 60
- Alternate Carbon Metabolism: 97, 102
- Nucleotide Salvage Pathway: 95, 63
- Glycerophospholipid metabolism: 86, 21
- Cell Envelope Biosynthesis: 75, 49
- Transport: 72, 71
- Membrane Lipid Metabolism: 45, 34
- Transport, Outer Membrane Porin: 39, 0
- Arginine and proline metabolism: 35, 37
- Inorganic Ion Transport and Metabolism: 34, 19
- Transport, extracellular: 32, 26
- Reactions with no subsystem: 23, 17
- Glycolysis / Gluconeogenesis: 22, 34
- Purine and Pyrimidine Biosynthesis: 21, 26
- Methionine Metabolism: 19, 14
- Tyrosine, Tryptophan, and Phenylalanine Metabolism: 19, 20
- Oxidative Phosphorylation: 19, 35
- Valine, leucine, and isoleucine metabolism: 14, 16
- Citric Acid Cycle: 14, 19
- Threonine and Lysine Metabolism: 13, 22
- Folate Metabolism: 13, 16
- Pyruvate metabolism: 12, 16
- Membrane Metabolism: 12, 2
- Fatty Acid Metabolism: 12, 8
- Carbohydrates and related molecules: 11, 7
- Histidine metabolism: 11, 14
- Aromatic Compound degradation: 10, 10
- Cysteine Metabolism: 10, 18
- Nitrogen metabolism: 10, 11
- Glycine and Serine Metabolism: 9, 15
- Pentose phosphate pathway: 9, 11
- Redox Metabolism: 8, 13
- Anaplerotic Reactions: 8, 9
- Transport, Outer Membrane: 7, 0
- Vitamins and Cofactor Biosynthesis: 7, 5
- Alanine and Aspartate Metabolism: 7, 10
- Phosphate and sulfur: 7, 1
- Aromatic Compounds Degradation, B Ketoadipate pathway: 6, 9
- Lysine metabolism: 6, 7
- Fatty acid activation: 6, 8
- Lipids: 5, 5
- Murein Recycling: 5, 4
- 4 hydroxyphenylacetate catabolism: 5, 4
- Glutamate metabolism: 5, 10
- Amino acids and related molecules: 5, 3
- TCA cycle: 4, 3
- Sulfur metabolism: 4, 4
- Methylglyoxal Metabolism: 4, 6
- Other Amino Acid Metabolism: 4, 4
- Polyprenyl Metabolism: 4, 1
- Valine, leucine and isoleucine degradation: 4, 4
- Fructose and mannose metabolism: 4, 5
- Central Metabolism: 4, 5
- Fatty Acid Degradation: 3, 9
- Nucleotide Metabolism: 3, 3
- Glycerolipid metabolism: 3, 8
- Pyrimidine metabolism: 3, 2
- Membrane bioenergetics: 3, 2
- Putative Transporters: 3, 1
- Glyoxylate and dicarboxylate metabolism: 3, 6
- Glyoxylate Metabolism: 3, 2
- Glycine, serine, alanine, and threonine metabolism: 3, 3
- Murein Biosynthesis: 3, 3
- Pentose and glucuronate interconversions: 3, 2
- PHAs Metabolism: 2, 1
- Propanoate metabolism: 2, 11
- Purine synthesis: 2, 1
- Amino Acid Metabolism: 2, 3
- ATP-driven transport: 2, 4
- Glycine, serine and threonine metabolism: 2, 3
- Alternate Carbon and Nitrogen source, Amines and Polyamines Metabolism: 2, 3
- Butanoate metabolism: 2, 4
- Secondary transporters: 2, 0
- Riboflavin metabolism: 2, 2
- Respiratory chain: 2, 2
- Galactose metabolism: 2, 1
- Tyrosine metabolism: 2, 2
- Channel-type facilitator: 2, 5
- Sugar Metabolism: 2, 2
- Energy Metabolism: 2, 2
- NAD Metabolism: 2, 1
- Biomass and maintenance functions: 2, 3
- Gluconeogenesis: 2, 4
- Phenylalanine metabolism: 2, 1
- Respiration: 2, 2
- Cofactor Metabolism: 2, 2
- Benzoate degradation: 1, 3
- Urea cycle and metabolism of amino groups: 1, 1
- Aminosugars metabolism: 1, 1
- Nucleotides and nucleic acids: 1, 0
- Transport of unknown mechanism: 1, 0
- Thiamine metabolism: 1, 1
- IMP Biosynthesis: 1, 3
- Ubiquinone Biosynthesis: 1, 1
- Starch metabolism: 1, 1
- Transport, ABC system: 1, 3
- Folate biosynthesis: 1, 0
- UTP/CTP de novo Synthesis: 1, 1
- Wood Ljungadhl Pathway: 1, 2
- One carbon pool by folate: 1, 1
- Glycogen Metabolism: 1, 1
- Glutathione metabolism: 1, 1
- Terpenoid backbone biosynthesis: 1, 1
- Starch and sucrose metabolism: 1, 1
- Inositol phosphate metabolism: 1, 1
- 1 2 Propanediol Catabolism: 1, 1
- Inositol Metabolism: 1, 1
- Nicotinate and nicotinamide metabolism: 1, 1
- Purine metabolism: 1, 1
- Other: 1, 0
- Nitrite metabolism: 1, 0
- Photorespiration/Glyoxylate Degredation: 1, 1
- CoA Biosynthesis: 1, 1
- Vitamin B6 metabolism: 1, 1
- Pyridoxine Metabolism: 1, 1
- Nucleotides: 1, 2
- PEP-dependent transporter: 1, 0
- Oxidoreduction of electron transfer metabolites: 1, 1
- Cofactor and Prosthetic Group Metabolism: 1, 4
- Tryptophan metabolism: 1, 2
- Aminosugar metabolism: 1, 1
- UREA CYCLE: 1, 3
- Aromatic Compounds Degradation, Toluene Pathway: 1, 0

Biomass reaction Biomass reaction: 0.000215957 10-Formyltetrahydrofolate + 0.497466 L-Alanine + 0.000215957 S-Adenosyl-L-methionine + 0.286451 L-Arginine + 0.233442 L-Asparagine + 0.233442 L-Aspartate + 52.4155 ATP + 0.00504062 Calcium + 0.00504062 Chloride + 0.000557809 Coenzyme A + 9.68419e-05 Co2+ + 0.129292 CTP + 0.000686609 Cu2+ + 0.0886878 L-Cysteine + 0.0253397 DATP + 0.0261638 DCTP + 0.0261638 DGTP + 0.0253397 DTTP + 0.000215957 Flavin adenine dinucleotide oxidized + 0.00650293 Fe2+ + 0.00756142 Fe3+ + 0.254849 L-Glutamine + 0.254849 L-Glutamate + 0.59329 Glycine + 0.208303 GTP + 47.0666 H2O + 0.0917461 L-Histidine + 0.281354 L-Isoleucine + 0.189029 Potassium + 0.436303 L-Leucine + 0.332324 L-Lysine + 0.148832 L-Methionine + 0.00840103 Magnesium + 0.000215957 5,10-Methylenetetrahydrofolate + 0.000669178 Mn2+ + 9.68419e-05 Menaquinol 8 + 0.00177318 Nicotinamide adenine dinucleotide + 0.000432883 Nicotinamide adenine dinucleotide phosphate + 0.179414 L-Phenylalanine + 0.214074 L-Proline + 0.000215957 Pyridoxal 5'-phosphate + 0.000215957 Riboflavin + 0.208977 L-Serine + 0.004201 Sulfate + 0.000215957 5,6,7,8-Tetrahydrofolate + 0.000215957 Thiamine diphosphate + 0.245675 L-Threonine + 0.0550478 L-Tryptophan + 0.133541 L-Tyrosine + 0.0968419 Undecaprenyl-diphospho-N-acetylmuramoyl-(N-acetylglucosamine)-L-ala-D-glu-meso-2,6-diaminopimeloyl-D-ala-D-ala + 0.139553 UTP + 0.409798 L-Valine + 0.000330231 Zinc => 52.2462 ADP + 52.2462 H+ + 52.242 Phosphate + 0.749462 Diphosphate